A KEGG organism pathway
Organism: Microbacterium terricola (Prokaryotes > Bacteria > Actinomycetota > Microbacterium)
Genes are placed on KEGG's reference pathway by orthology. The organism may not use every step.
Only part of this genome's gene assignments is listed here.

## Reaction sequence 1 (genes listed for only part of it)
1) Pyruvate => (R)-2-Methylmalate. Reaction R07399.
2) (R)-2-Methylmalate <=> 2-Methylmaleate. (R)-2-Methylmalate <=> 2-Methylmaleate + H2O (R03896, EC 4.2.1.35). Catalysed by 3-isopropylmalate/(R)-2-methylmalate dehydratase large subunit: leuC (OAU46_06810); 3-isopropylmalate/(R)-2-methylmalate dehydratase small subunit: leuD (OAU46_06815).
3) 2-Methylmaleate <=> D-erythro-3-Methylmalate. 2-Methylmaleate + H2O <=> D-erythro-3-Methylmalate (R03898, EC 4.2.1.35). Catalysed by 3-isopropylmalate/(R)-2-methylmalate dehydratase large subunit: leuC; 3-isopropylmalate/(R)-2-methylmalate dehydratase small subunit: leuD.
4) D-erythro-3-Methylmalate <=> 2-Oxobutanoate. 2-Oxobutanoate + CO2 + NADH + H+ <=> D-erythro-3-Methylmalate + NAD+ (R00994, EC 1.1.1.85). Catalysed by 3-isopropylmalate dehydrogenase: OAU46_06700.

## Further reactions
- Pyruvate => (S)-2-Acetolactate. (S)-2-Acetolactate + CO2 <=> 2 Pyruvate (R00226, EC 2.2.1.6). Catalysed by acetolactate synthase I/II/III large subunit: OAU46_06635, OAU46_15175; acetolactate synthase I/III small subunit: ilvN (OAU46_06640).
- Itaconate <=> Itaconyl-CoA. ATP + Itaconate + CoA <=> ADP + Orthophosphate + Itaconyl-CoA (R02404, EC 6.2.1.5). Catalysed by succinyl-CoA synthetase alpha subunit: sucD (OAU46_11830); succinyl-CoA synthetase beta subunit: sucC (OAU46_11835).

Name of this pathway: C5-Branched dibasic acid metabolism - Microbacterium terricola
KEGG pathway mtec00660
Class: Metabolism > Carbohydrate metabolism
